Biosynthesis of secondary metabolites" in Komagataella pastoris (genes given as their S. cerevisiae orthologs)
Subsystem of ecModel (Yeast-Species-GEMs, ec_Komagataella_pastoris_GEM), a genome-scale metabolic model of Komagataella pastoris (genes given as their S. cerevisiae orthologs). It holds 3 reactions and 1 gene.

reaction | equation | compartment | EC | gene rule | PMID
r_4707: L-serine hydro-lyase (adding indole;L-tryptophan-forming) | L-serine + indole -> H2O + L-tryptophan | cytoplasm | 4.2.1.122, 4.2.1.20 | PAS_chr3_0634 | -
r_4708: "(1S,2R)-1-C-(indol-3-yl)glycerol 3-phosphate D-glyceraldehyde-3-phosphate-lyase" | (1S,2R)-1-C-(indol-3-yl)glycerol 3-phosphate -> glyceraldehyde 3-phosphate + indole | cytoplasm | 4.1.2.8, 4.2.1.20 | PAS_chr3_0634 | -
r_4708_REV: "(1S,2R)-1-C-(indol-3-yl)glycerol 3-phosphate D-glyceraldehyde-3-phosphate-lyase" (reversible) | glyceraldehyde 3-phosphate + indole -> (1S,2R)-1-C-(indol-3-yl)glycerol 3-phosphate | cytoplasm | 4.1.2.8, 4.2.1.20 | PAS_chr3_0634 | -